Urea degradation in Thiemannella venezuelensis

Class: Nitrogen metabolism. Proteins placed by automatic annotation (unreviewed entries).

Sub-pathway: CO(2) and NH(3) from urea (urease route)
Step 1 of 1: urease (EC 3.5.1.5). Genes: ureC (FHS22_007166, A0A841DB30), FHS22_007167 (A0A841DGK7)
  urea + 2 H2O + H(+) = hydrogencarbonate + 2 NH4(+) [RHEA:20557]
